Organism: Rattus norvegicus (translated from human by orthology)
Evidence: text mining, prediction, high-throughput screens or automatic expansion of pathway diagrams; not curated as such by hand

Text-mined or predicted regulation:
- A6K7B1 induces transcription of [this gene product] [ENCODE-proximal, ExTRI; PMID 24093963]
- Hmga1 (High mobility group protein HMG-I/HMG-Y) induces transcription of [this gene product] [TFactS, DoRothEA confidence D; PMID 19304666]
- Transcription factors without a cited paper, each regulates transcription of [this gene product]: A0A8I5ZMQ8, Esr1, Gata3, Mitf, Tfap2c [PAZAR, DoRothEA confidence D]; A6IBW0, A6JIQ4, A6JL60, A6JMJ5, A6JNT8, A6KID6, Cebpb, E2f6, Egr1, Ets1, Fos, Fosl1, Gata1, Gata2, Jun, Jund, Max, Mxi1, Myc, Nfya, Setdb1, Sirt6, Sp1, Taf1, Tal1, Tbp, Yy1 [ENCODE-distal]; A6JX14, Etv4, Hhex, Mbd4, Zc3h8, Zfp658 [ReMap, DoRothEA confidence D]; Ep300 [ENCODE-distal, ENCODE-proximal]; Foxa1 [ENCODE-proximal, PAZAR, DoRothEA confidence D]; Hnf4a [ARACNe-GTEx, PAZAR, DoRothEA confidence D]

Target: Fgl1
Identifier: Q5M8C6
Protein name: Fibrinogen-like protein 1